Organism: Eucalyptus grandis
Source: MapMan bin assignment (MapMan 3, Phytozome 201)

Genes assigned to this bin (1):
- LOC104453817 (serine/threonine-protein kinase STN7, chloroplastic)

MapMan bin: PS > lightreaction > state transition
Identifier: 1.1.30
Parent bin: PS > lightreaction
